Pyruvate metabolism - Pantoea agglomerans C410P1
KEGG pathway pagc00620
Organism: Pantoea agglomerans C410P1 (Prokaryotes > Bacteria > Enterobacteria > Pantoea)
Genes are placed on KEGG's reference pathway by orthology. The organism may not use every step.
Class: Metabolism > Carbohydrate metabolism

## Pyruvate oxidation, pyruvate => acetyl-CoA (module M00307, complete in this genome)
(1) Pyruvate + Thiamin diphosphate => 2-(alpha-Hydroxyethyl)thiamine diphosphate. Pyruvate + Thiamin diphosphate <=> 2-(alpha-Hydroxyethyl)thiamine diphosphate + CO2 (R00014, EC 1.2.4.1). Catalysed by pyruvate dehydrogenase E1 component: BEE12_10455.
(2) 2-(alpha-Hydroxyethyl)thiamine diphosphate + Enzyme N6-(lipoyl)lysine <=> [Dihydrolipoyllysine-residue acetyltransferase] S-acetyldihydrolipoyllysine + Thiamin diphosphate (R03270, EC 1.2.4.1). Catalysed by pyruvate dehydrogenase E1 component: BEE12_10455.
(3) [Dihydrolipoyllysine-residue acetyltransferase] S-acetyldihydrolipoyllysine <=> Acetyl-CoA + Enzyme N6-(dihydrolipoyl)lysine. Acetyl-CoA + Enzyme N6-(dihydrolipoyl)lysine <=> CoA + [Dihydrolipoyllysine-residue acetyltransferase] S-acetyldihydrolipoyllysine (R02569, EC 2.3.1.12). Catalysed by pyruvate dehydrogenase E2 component (dihydrolipoyllysine-residue acetyltransferase): aceF (BEE12_10460).
- Alternative to steps 1-3: Pyruvate => Acetyl-CoA. Pyruvate + CoA + NAD+ <=> Acetyl-CoA + CO2 + NADH + H+ (R00209, EC 1.2.1.104). Catalysed by pyruvate dehydrogenase E1 component: BEE12_10455; dihydrolipoyl dehydrogenase: BEE12_10465; pyruvate dehydrogenase E2 component (dihydrolipoyllysine-residue acetyltransferase): aceF.
(4) Enzyme N6-(dihydrolipoyl)lysine <=> Enzyme N6-(lipoyl)lysine. Enzyme N6-(dihydrolipoyl)lysine + NAD+ <=> Enzyme N6-(lipoyl)lysine + NADH + H+ (R07618, EC 1.8.1.4). Catalysed by dihydrolipoyl dehydrogenase: BEE12_10465.

## Phosphate acetyltransferase-acetate kinase pathway, acetyl-CoA => acetate (module M00579, complete in this genome)
(1) Acetyl-CoA <=> Acetyl phosphate. Acetyl-CoA + Orthophosphate <=> CoA + Acetyl phosphate (R00230, EC 2.3.1.8). Catalysed by phosphate acetyltransferase: BEE12_01145.
(2) Acetyl phosphate <=> Acetate. ATP + Acetate <=> ADP + Acetyl phosphate (R00315, EC 2.7.2.1). Catalysed by acetate kinase: BEE12_01140.

## CAM (Crassulacean acid metabolism), dark (module M00168, complete in this genome)
(1) Phosphoenolpyruvate + CO2 => Oxaloacetate. Orthophosphate + Oxaloacetate <=> H2O + Phosphoenolpyruvate + CO2 (R00345, EC 4.1.1.31). Catalysed by phosphoenolpyruvate carboxylase: BEE12_06150.
(2) Oxaloacetate <=> (S)-Malate. (S)-Malate + NAD+ <=> Oxaloacetate + NADH + H+ (R00342, EC 1.1.1.37). Catalysed by malate dehydrogenase: BEE12_04525.

## Further reactions
- Pyruvate <=> Phosphoenolpyruvate. ATP + Pyruvate + H2O <=> AMP + Phosphoenolpyruvate + Orthophosphate (R00199, EC 2.7.9.2). Catalysed by pyruvate, water dikinase: BEE12_15415.
- Phosphoenolpyruvate => Pyruvate. ATP + Pyruvate <=> ADP + Phosphoenolpyruvate (R00200, EC 2.7.1.40). Catalysed by pyruvate kinase: BEE12_15480, BEE12_18350.
- Acetyl phosphate => Acetate. Acetyl phosphate + H2O <=> Acetate + Orthophosphate (R00317, EC 3.6.1.7). Catalysed by acylphosphatase: BEE12_13715.
- Acetyl-CoA + Formate <=> Pyruvate. Acetyl-CoA + Formate <=> CoA + Pyruvate (R00212, EC 2.3.1.54). Catalysed by formate C-acetyltransferase: BEE12_13430.
- Acetate <=> Acetyl adenylate. ATP + Acetate <=> Diphosphate + Acetyl adenylate (R00316, EC 6.2.1.1). Catalysed by acetyl-CoA synthetase: BEE12_08260.
- Acetyl adenylate <=> Acetyl-CoA. Acetyl adenylate + CoA <=> AMP + Acetyl-CoA (R00236, EC 6.2.1.1). Catalysed by acetyl-CoA synthetase: BEE12_08260.
- Acetyl-CoA => (S)-Malate. (S)-Malate + CoA <=> Acetyl-CoA + H2O + Glyoxylate (R00472, EC 2.3.3.9). Catalysed by malate synthase: BEE12_07955.
- (S)-Malate <=> Pyruvate. (S)-Malate + NAD+ <=> Pyruvate + CO2 + NADH + H+ (R00214, EC 1.1.1.38). Catalysed by malate dehydrogenase (oxaloacetate-decarboxylating): BEE12_00705.
- Pyruvate => Acetate. Pyruvate + Ubiquinone + H2O <=> Acetate + Ubiquinol + CO2 (R03145, EC 1.2.5.1). Catalysed by pyruvate dehydrogenase (quinone): BEE12_00005, BEE12_13340.
- Acetyl-CoA => Malonyl-CoA. ATP + Acetyl-CoA + HCO3- <=> ADP + Orthophosphate + Malonyl-CoA (R00742, EC 6.4.1.2). Catalysed by acetyl-CoA carboxylase, biotin carboxylase subunit: BEE12_04640; acetyl-CoA carboxylase carboxyl transferase subunit alpha: BEE12_10775; acetyl-CoA carboxylase carboxyl transferase subunit beta: BEE12_01230; acetyl-CoA carboxylase biotin carboxyl carrier protein: BEE12_04635.
- Acetyl-CoA => alpha-Isopropylmalate. alpha-Isopropylmalate + CoA <=> Acetyl-CoA + 3-Methyl-2-oxobutanoic acid + H2O (R01213, EC 2.3.3.13). Catalysed by 2-isopropylmalate synthase: BEE12_10270, BEE12_16290.
- Pyruvate <=> (R)-Lactate. (R)-Lactate + Quinone <=> Pyruvate + Hydroquinone (R11591, EC 1.1.5.12). Catalysed by D-lactate dehydrogenase (quinone): BEE12_12895.
- (R)-Lactate <=> Pyruvate. (R)-Lactate + NAD+ <=> Pyruvate + NADH + H+ (R00704, EC 1.1.1.28). Catalysed by D-lactate dehydrogenase (quinone): BEE12_12895; D-lactate dehydrogenase: BEE12_17155.
- Oxaloacetate <=> Phosphoenolpyruvate. ATP + Oxaloacetate <=> ADP + Phosphoenolpyruvate + CO2 (R00341, EC 4.1.1.49). Catalysed by phosphoenolpyruvate carboxykinase (ATP): BEE12_05225.
- Phosphoenolpyruvate => Pyruvate. Nucleoside triphosphate + Pyruvate <=> NDP + Phosphoenolpyruvate (R02320, EC 2.7.1.40). Catalysed by pyruvate kinase: BEE12_15480, BEE12_18350.
- (S)-Malate <=> Fumarate. (S)-Malate <=> Fumarate + H2O (R01082, EC 4.2.1.2). Catalysed by fumarate hydratase, class I: BEE12_20065; fumarate hydratase, class II: BEE12_15970.
- (S)-Malate <=> Oxaloacetate. (S)-Malate + FAD <=> Oxaloacetate + FADH2 (R01257, EC 1.1.5.4). Catalysed by malate dehydrogenase (quinone): BEE12_05940, BEE12_20095.
- (S)-Lactate => Pyruvate. (S)-Lactate + 2 Ferricytochrome c <=> Pyruvate + 2 Ferrocytochrome c + 2 H+ (R00196, EC 1.1.2.3). Catalysed by L-lactate dehydrogenase (cytochrome): lldD (BEE12_11210).
- Ethanol <=> Acetaldehyde. Ethanol + NADP+ <=> Acetaldehyde + NADPH + H+ (R00746, EC 1.1.1.2). Catalysed by alcohol/geraniol dehydrogenase (NADP+): BEE12_23075; alcohol dehydrogenase (NADP+): BEE12_08155, BEE12_20980.
- Acetaldehyde <=> Acetyl-CoA. Acetaldehyde + CoA + NAD+ <=> Acetyl-CoA + NADH + H+ (R00228, EC 1.2.1.10). Catalysed by acetaldehyde dehydrogenase / alcohol dehydrogenase: BEE12_17585.
- Acetaldehyde <=> Acetate. Acetaldehyde + NAD+ + H2O <=> Acetate + NADH + H+ (R00710, EC 1.2.1.3). Catalysed by aldehyde dehydrogenase (NAD+): BEE12_00085.
- Acetaldehyde <=> Acetate. Acetaldehyde + NADP+ + H2O <=> Acetate + NADPH + H+ (R00711, EC 1.2.1.-). Catalysed by aldehyde dehydrogenase: BEE12_14665.
- Ethanol <=> Acetaldehyde. Ethanol + NAD+ <=> Acetaldehyde + NADH + H+ (R00754, EC 1.1.1.1). Catalysed by S-(hydroxymethyl)glutathione dehydrogenase / alcohol dehydrogenase: BEE12_00755; acetaldehyde dehydrogenase / alcohol dehydrogenase: BEE12_17585; alcohol dehydrogenase, propanol-preferring: BEE12_18030.
- (R)-S-Lactoylglutathione => (R)-Lactate. (R)-S-Lactoylglutathione + H2O <=> Glutathione + (R)-Lactate (R01736, EC 3.1.2.6). Catalysed by hydroxyacylglutathione hydrolase: BEE12_10895.
- (R)-Lactaldehyde <=> Methylglyoxal. (R)-Lactaldehyde + NAD+ <=> Methylglyoxal + NADH + H+ (R02527, EC 1.1.1.79). Catalysed by glyoxylate/hydroxypyruvate reductase: BEE12_00040, ghrA (BEE12_14605).
- Methylglyoxal => Pyruvate. Methylglyoxal + NAD+ + H2O <=> Pyruvate + NADH + H+ (R00203, EC 1.2.1.22). Catalysed by lactaldehyde dehydrogenase / glycolaldehyde dehydrogenase: BEE12_16995.
- (S)-Lactaldehyde => (S)-Lactate. (S)-Lactaldehyde + NAD+ + H2O <=> (S)-Lactate + NADH + H+ (R01446, EC 1.2.1.22). Catalysed by lactaldehyde dehydrogenase / glycolaldehyde dehydrogenase: BEE12_16995.
- (R)-S-Lactoylglutathione <=> Methylglyoxal. (R)-S-Lactoylglutathione <=> Glutathione + Methylglyoxal (R02530, EC 4.4.1.5). Catalysed by lactoylglutathione lyase: BEE12_15545.
- Ethanol => Acetaldehyde. Ethanol + Ubiquinone <=> Acetaldehyde + Ubiquinol (R09479, EC 1.1.5.5). Catalysed by alcohol dehydrogenase (quinone), cytochrome c subunit: BEE12_08340.

## Other genes on the map
- BEE12_06945: bifunctional glyoxylate/hydroxypyruvate reductase B [K00090; EC 1.1.1.79, 1.1.1.81, 1.1.1.215]

## Compounds on the reference map, across all species
Pyruvate; Acetyl-CoA; Acetate; Oxaloacetate; Succinate; Formate; Thiamin diphosphate; Phosphoenolpyruvate; Malonyl-CoA; Acetaldehyde; Fumarate; (S)-Malate; (S)-Lactate; Acetyl phosphate; (R)-Lactate; Acetoacetyl-CoA; (S)-Lactaldehyde; Ethanol; Methylglyoxal; (R)-Lactaldehyde; (R)-2-Hydroxybutane-1,2,4-tricarboxylate; (R)-2-Ethylmalate; alpha-Isopropylmalate; Acetylenedicarboxylate; (R)-S-Lactoylglutathione; 2-Hydroxyethylenedicarboxylate; 2-(alpha-Hydroxyethyl)thiamine diphosphate; Acetyl adenylate; 2-Propylmalate; Enzyme N6-(lipoyl)lysine; Enzyme N6-(dihydrolipoyl)lysine; [Dihydrolipoyllysine-residue acetyltransferase] S-acetyldihydrolipoyllysine

## Modules complete in this genome
- Phosphate acetyltransferase-acetate kinase pathway, acetyl-CoA => acetate (M00579)
- CAM (Crassulacean acid metabolism), dark (M00168)
- Pyruvate oxidation, pyruvate => acetyl-CoA (M00307)

## Related pathways
- Glycolysis / Gluconeogenesis; Citrate cycle (TCA cycle); Fatty acid biosynthesis; Alanine, aspartate and glutamate metabolism; Glycine, serine and threonine metabolism; Valine, leucine and isoleucine biosynthesis; Lysine biosynthesis; Glyoxylate and dicarboxylate metabolism; Propanoate metabolism; Butanoate metabolism; Nicotinate and nicotinamide metabolism
